1,4-dihydroxy-2-naphthoate biosynthesis in Dickeya chrysanthemi Ech1591

Class: Quinol/quinone metabolism. Proteins placed by automatic annotation (unreviewed entries).

Sub-pathway: 1,4-dihydroxy-2-naphthoate from chorismate
Step 1 of 7: isochorismate synthase (EC 5.4.4.2). Genes: menF (Dd1591_3015, C6CQP3)
  chorismate = isochorismate [RHEA:18985]
Step 2 of 7: 2-succinyl-5-enolpyruvyl-6-hydroxy-3-cyclohexene-1-carboxylic-acid synthase (EC 2.2.1.9). Genes: menD (Dd1591_3014, C6CQP2)
  isochorismate + 2-oxoglutarate + H(+) = 5-enolpyruvoyl-6-hydroxy-2-succinyl-cyclohex-3-ene-1-carboxylate + CO2 [RHEA:25593]
Step 3 of 7: 2-succinyl-6-hydroxy-2,4-cyclohexadiene-1-carboxylate synthase (EC 4.2.99.20). Genes: menH (Dd1591_3013, C6CQP1)
  5-enolpyruvoyl-6-hydroxy-2-succinyl-cyclohex-3-ene-1-carboxylate = (1R,6R)-6-hydroxy-2-succinyl-cyclohexa-2,4-diene-1-carboxylate + pyruvate [RHEA:25597]
Step 4 of 7: o-succinylbenzoate synthase (EC 4.2.1.113). Genes: menC (Dd1591_3011, C6CQN9)
  (1R,6R)-6-hydroxy-2-succinyl-cyclohexa-2,4-diene-1-carboxylate = 2-succinylbenzoate + H2O [RHEA:10196]
Step 6 of 7: 1,4-dihydroxy-2-naphthoyl-CoA synthase (EC 4.1.3.36). Genes: menB (Dd1591_3012, C6CQP0)
  2-succinylbenzoyl-CoA + H(+) = 1,4-dihydroxy-2-naphthoyl-CoA + H2O [RHEA:26562]
Step 7 of 7: 1,4-dihydroxy-2-naphthoyl-CoA hydrolase (EC 3.1.2.28). Genes: menI (Dd1591_1692, C6CFL8)
  1,4-dihydroxy-2-naphthoyl-CoA + H2O = 1,4-dihydroxy-2-naphthoate + CoA + H(+) [RHEA:26309]
